Organism: Novosphingobium kunmingense. Proteins placed by automatic annotation (unreviewed entries).

Sub-pathway: iminoaspartate from L-aspartate (oxidase route)
Step 1 of 1: L-aspartate oxidase (EC 1.4.3.16). Genes: B0I00_1429 (A0A2N0HJZ0)
  L-aspartate + O2 = iminosuccinate + H2O2 [RHEA:25876]

Sub-pathway: quinolinate from iminoaspartate
Step 1 of 1: quinolinate synthase (EC 2.5.1.72). Genes: nadA (B0I00_2328, A0A2N0H770)
  iminosuccinate + dihydroxyacetone phosphate = quinolinate + phosphate + 2 H2O + H(+) [RHEA:25888]

Sub-pathway: nicotinate D-ribonucleotide from quinolinate
Step 1 of 1: nicotinate-nucleotide diphosphorylase (carboxylating) (EC 2.4.2.19). Genes: B0I00_2571 (A0A2N0H4U0)
  nicotinate beta-D-ribonucleotide + CO2 + diphosphate = quinolinate + 5-phospho-alpha-D-ribose 1-diphosphate + 2 H(+) [RHEA:12733]

Sub-pathway: deamido-NAD(+) from nicotinate D-ribonucleotide
Step 1 of 1: nicotinate-nucleotide adenylyltransferase (EC 2.7.7.18). Genes: nadD (B0I00_2687, A0A2N0H561)
  nicotinate beta-D-ribonucleotide + ATP + H(+) = deamido-NAD(+) + diphosphate [RHEA:22860]

Sub-pathway: NAD(+) from deamido-NAD(+) (L-Gln route)
Step 1 of 1: NAD(+) synthase (glutamine-hydrolyzing) (EC 6.3.5.1). Genes: nadE (B0I00_1464, A0A2N0HJU8)
  deamido-NAD(+) + L-glutamine + ATP + H2O = L-glutamate + AMP + diphosphate + NAD(+) + H(+) [RHEA:24384]

Pathway: NAD(+) biosynthesis (cofactor biosynthesis) in Novosphingobium kunmingense.
